EMBL GEMs Actinokineospora bangkokensis 44EHW: Membrane Lipid Metabolism
Organism: Actinokineospora bangkokensis 44EHW
51 reactions and 36 genes.
The model file names no subsystems; reactions are grouped by the subsystem or pathway that their identifiers have in BiGG, VMH, KEGG or MetaCyc, so a group may be only a fragment of its pathway.

1. Acyl-CoA dehydrogenase (butanoyl-CoA), EC 1.3.99.3
   Butanoyl-CoA + FAD ⇌ Crotonoyl-CoA + FADH2  (cytosol)
   Genes: WP_075973668.1 or WP_075974235.1 or WP_075974236.1 or WP_075974341.1 or WP_075977003.1 or WP_075977628.1 or WP_075978766.1

2. 3-hydroxyacyl-CoA dehydratase (3-hydroxybutanoyl-CoA), EC 4.2.1.55
   (S)-3-Hydroxybutanoyl-CoA ⇌ Crotonoyl-CoA + H2O  (cytosol)
   Genes: WP_075973195.1 or WP_075974264.1 or WP_075975063.1 or WP_075976754.1 or WP_075976776.1 or WP_075977354.1

3. Acyl-CoA dehydrogenase (hexanoyl-CoA), EC 1.3.99.3
   FAD + Hexanoyl-CoA (n-C6:0CoA) ⇌ FADH2 + Trans-Hex-2-enoyl-CoA  (cytosol)
   Genes: WP_075973668.1 or WP_075974235.1 or WP_075974236.1 or WP_075974341.1 or WP_075977003.1 or WP_075977628.1 or WP_075978766.1

4. 3-hydroxyacyl-CoA dehydratase (3-hydroxyhexanoyl-CoA), EC 4.2.1.74
   (S)-3-Hydroxyhexanoyl-CoA ⇌ H2O + Trans-Hex-2-enoyl-CoA  (cytosol)
   Genes: WP_075973195.1 or WP_075974264.1 or WP_075975063.1 or WP_075976754.1 or WP_075976776.1 or WP_075977354.1

5. Acyl-CoA dehydrogenase (octanoyl-CoA), EC 1.3.99.3
   FAD + Octanoyl-CoA (n-C8:0CoA) ⇌ FADH2 + Trans-Oct-2-enoyl-CoA  (cytosol)
   Genes: WP_075973668.1 or WP_075974235.1 or WP_075974236.1 or WP_075974341.1 or WP_075977003.1 or WP_075977628.1 or WP_075978766.1

6. 3-hydroxyacyl-CoA dehydratase (3-hydroxyoctanoyl-CoA), EC 4.2.1.74
   (S)-3-Hydroxyoctanoyl-CoA ⇌ H2O + Trans-Oct-2-enoyl-CoA  (cytosol)
   Genes: WP_075973195.1 or WP_075974264.1 or WP_075975063.1 or WP_075976754.1 or WP_075976776.1 or WP_075977354.1

7. Acyl-CoA dehydrogenase (dodecanoyl-CoA), EC 1.3.99.3
   Dodecanoyl-CoA (n-C12:0CoA) + FAD → Trans-Dodec-2-enoyl-CoA + FADH2  (cytosol)
   Genes: WP_075973668.1 or WP_075974235.1 or WP_075974236.1 or WP_075974341.1 or WP_075977003.1 or WP_075977628.1 or WP_075978766.1

8. 3-hydroxyacyl-CoA dehydratase (3-hydroxydodecanoyl-CoA), EC 4.2.1.74
   (S)-3-Hydroxydodecanoyl-CoA ⇌ Trans-Dodec-2-enoyl-CoA + H2O  (cytosol)
   Genes: WP_075973195.1 or WP_075974264.1 or WP_075975063.1 or WP_075976754.1 or WP_075976776.1 or WP_075977354.1

9. Acyl-CoA dehydrogenase (tetradecanoyl-CoA), EC 1.3.99.3
   FAD + Tetradecanoyl-CoA (n-C14:0CoA) ⇌ FADH2 + Trans-Tetradec-2-enoyl-CoA  (cytosol)
   Genes: WP_075973668.1 or WP_075974235.1 or WP_075974236.1 or WP_075974341.1 or WP_075977003.1 or WP_075977628.1 or WP_075978766.1

10. 3-cis-2-trans-enoyl-CoA isomerase, EC 5.3.3.8
   Tetradecenoyl-CoA (n-C14:1CoA) ⇌ Trans-Tetradec-2-enoyl-CoA  (cytosol)
   Genes: WP_075974264.1 or WP_075975063.1 or WP_075976754.1 or WP_075976776.1 or WP_075977354.1

11. 3-hydroxyacyl-CoA dehydratase (3-hydroxytetradecanoyl-CoA), EC 4.2.1.74
   (S)-3-Hydroxytetradecanoyl-CoA ⇌ H2O + Trans-Tetradec-2-enoyl-CoA  (cytosol)
   Genes: WP_075973195.1 or WP_075974264.1 or WP_075975063.1 or WP_075976754.1 or WP_075976776.1 or WP_075977354.1

12. Acyl-CoA dehydrogenase (octadecanoyl-CoA)
   FAD + Stearoyl-CoA (n-C18:0CoA) ⇌ FADH2 + Trans-Octadec-2-enoyl-CoA  (cytosol)
   Genes: WP_075973668.1 or WP_075974235.1 or WP_075974236.1 or WP_075974341.1 or WP_075977003.1 or WP_075977628.1 or WP_075978766.1

13. 3-cis-2-trans-enoyl-CoA isomerase, EC 5.3.3.8
   Octadecenoyl-CoA (n-C18:1CoA) ⇌ Trans-Octadec-2-enoyl-CoA  (cytosol)
   Genes: WP_075974264.1 or WP_075975063.1 or WP_075976754.1 or WP_075976776.1 or WP_075977354.1

14. 3-hydroxyacyl-CoA dehydratase (3-hydroxyoctadecanoyl-CoA), EC 4.2.1.134
   (S)-3-Hydroxyoctadecanoyl-CoA ⇌ H2O + Trans-Octadec-2-enoyl-CoA  (cytosol)
   Genes: WP_075973195.1 or WP_075974264.1 or WP_075975063.1 or WP_075976754.1 or WP_075976776.1 or WP_075977354.1

15. 3-cis-2-trans-enoyl-CoA isomerase, EC 5.3.3.8
   Hexadecenoyl-CoA (n-C16:1CoA) ⇌ Trans-Hexadec-2-enoyl-CoA  (cytosol)
   Genes: WP_075974264.1 or WP_075975063.1 or WP_075976754.1 or WP_075976776.1 or WP_075977354.1

16. Acyl-CoA dehydrogenase (hexadecanoyl-CoA), EC 1.3.99.3
   FAD + Palmitoyl-CoA (n-C16:0CoA) ⇌ FADH2 + Trans-Hexadec-2-enoyl-CoA  (cytosol)
   Genes: WP_075973668.1 or WP_075974235.1 or WP_075974236.1 or WP_075974341.1 or WP_075977003.1 or WP_075977628.1 or WP_075978766.1

17. 3-hydroxyacyl-CoA dehydratase (3-hydroxyhexadecanoyl-CoA), EC 4.2.1.74
   (S)-3-Hydroxyhexadecanoyl-CoA ⇌ H2O + Trans-Hexadec-2-enoyl-CoA  (cytosol)
   Genes: WP_075973195.1 or WP_075974264.1 or WP_075975063.1 or WP_075976754.1 or WP_075976776.1 or WP_075977354.1

18. Acetyl-CoA C-acetyltransferase, EC 2.3.1.9
   2 Acetyl-CoA ⇌ Acetoacetyl-CoA + CoA  (cytosol)
   Genes: WP_075975450.1 or WP_075976153.1 or WP_075976768.1 or WP_075977660.1 or WP_075978236.1

19. 3-hydroxyacyl-CoA dehydrogenase (acetoacetyl-CoA), EC 1.1.1.35
   Acetoacetyl-CoA + H+ + NADH ⇌ (S)-3-Hydroxybutanoyl-CoA + NAD+  (cytosol)
   Genes: WP_075973195.1 or WP_075975316.1 or WP_075976783.1 or WP_084794666.1

20. 3-hydroxyacyl-CoA dehydrogenase (acetoacetyl-CoA), EC 1.1.1.35
   (S)-3-Hydroxybutanoyl-CoA + NAD+ → Acetoacetyl-CoA + H+ + NADH  (cytosol)
   Genes: WP_075972686.1 or WP_075973195.1

21. 3-ketoacyl-CoA thiolase, EC 2.3.1.9
   Acetoacetyl-CoA + CoA → 2 Acetyl-CoA  (cytosol)
   Genes: WP_075977660.1 or WP_075978236.1

22. Acetyl-CoA C-acyltransferase (butanoyl-CoA) (r), EC 2.3.1.9
   Acetyl-CoA + Butanoyl-CoA ⇌ 3-Oxohexanoyl-CoA + CoA  (cytosol)
   Genes: WP_075977660.1 or WP_075978236.1

23. 3-hydroxyacyl-CoA dehydrogenase (3-oxohexanoyl-CoA), EC 1.1.1.35
   3-Oxohexanoyl-CoA + H+ + NADH ⇌ (S)-3-Hydroxyhexanoyl-CoA + NAD+  (cytosol)
   Genes: WP_075973195.1 or WP_075975316.1 or WP_075976783.1 or WP_084794666.1

24. 3-hydroxyacyl-CoA dehydrogenase (3-oxohexanoyl-CoA), EC 1.1.1.35
   (S)-3-Hydroxyhexanoyl-CoA + NAD+ → 3-Oxohexanoyl-CoA + H+ + NADH  (cytosol)
   Genes: WP_075972686.1 or WP_075973195.1

25. Acetyl-CoA C-acyltransferase (hexanoyl-CoA) (r), EC 2.3.1.9
   Acetyl-CoA + Hexanoyl-CoA (n-C6:0CoA) ⇌ 3-Oxooctanoyl-CoA + CoA  (cytosol)
   Genes: WP_075977660.1 or WP_075978236.1

26. 3-hydroxyacyl-CoA dehydrogenase (3-oxooctanoyl-CoA), EC 1.1.1.35
   3-Oxooctanoyl-CoA + H+ + NADH ⇌ (S)-3-Hydroxyoctanoyl-CoA + NAD+  (cytosol)
   Genes: WP_075973195.1 or WP_075975316.1 or WP_075976783.1 or WP_084794666.1

27. 3-hydroxyacyl-CoA dehydrogenase (3-oxooctanoyl-CoA), EC 1.1.1.35
   (S)-3-Hydroxyoctanoyl-CoA + NAD+ → 3-Oxooctanoyl-CoA + H+ + NADH  (cytosol)
   Genes: WP_075972686.1 or WP_075973195.1

28. Acetyl-CoA C-acyltransferase (octanoyl-CoA) (r), EC 2.3.1.9
   Acetyl-CoA + Octanoyl-CoA (n-C8:0CoA) ⇌ 3-Oxodecanoyl-CoA + CoA  (cytosol)
   Genes: WP_075977660.1 or WP_075978236.1

29. 3-hydroxyacyl-CoA dehydrogenase (3-oxodecanoyl-CoA), EC 1.1.1.35
   3-Oxodecanoyl-CoA + H+ + NADH ⇌ (S)-3-Hydroxydecanoyl-CoA + NAD+  (cytosol)
   Genes: WP_075973195.1 or WP_075975316.1 or WP_075976783.1 or WP_084794666.1

30. 3-hydroxyacyl-CoA dehydratase (3-hydroxydecanoyl-CoA), EC 4.2.1.74
   (S)-3-Hydroxydecanoyl-CoA ⇌ Trans-Dec-2-enoyl-CoA + H2O  (cytosol)
   Genes: WP_075973195.1 or WP_075974264.1 or WP_075975063.1 or WP_075976754.1 or WP_075976776.1 or WP_075977354.1

31. Acyl-CoA dehydrogenase (decanoyl-CoA), EC 1.3.99.3
   Decanoyl-CoA (n-C10:0CoA) + FAD ⇌ Trans-Dec-2-enoyl-CoA + FADH2  (cytosol)
   Genes: WP_075973668.1 or WP_075974235.1 or WP_075974236.1 or WP_075974341.1 or WP_075977003.1 or WP_075977628.1 or WP_075978766.1

32. 3-hydroxyacyl-CoA dehydrogenase (3-oxodecanoyl-CoA), EC 1.1.1.35
   (S)-3-Hydroxydecanoyl-CoA + NAD+ → 3-Oxodecanoyl-CoA + H+ + NADH  (cytosol)
   Genes: WP_075972686.1 or WP_075973195.1

33. Acetyl-CoA C-acyltransferase (dodecanoyl-CoA) (r), EC 2.3.1.9
   Acetyl-CoA + Dodecanoyl-CoA (n-C12:0CoA) ⇌ 3-Oxotetradecanoyl-CoA + CoA  (cytosol)
   Genes: WP_075977660.1 or WP_075978236.1

34. 3-hydroxyacyl-CoA dehydrogenase (3-oxotetradecanoyl-CoA), EC 1.1.1.35
   3-Oxotetradecanoyl-CoA + H+ + NADH ⇌ (S)-3-Hydroxytetradecanoyl-CoA + NAD+  (cytosol)
   Genes: WP_075973195.1 or WP_075975316.1 or WP_075976783.1 or WP_084794666.1

35. 3-hydroxyacyl-CoA dehydrogenase (3-oxotetradecanoyl-CoA), EC 1.1.1.35
   (S)-3-Hydroxytetradecanoyl-CoA + NAD+ → 3-Oxotetradecanoyl-CoA + H+ + NADH  (cytosol)
   Genes: WP_075972686.1 or WP_075973195.1

36. Acetyl-CoA C-acyltransferase (tetradecanoyl-CoA) (r), EC 2.3.1.9
   Acetyl-CoA + Tetradecanoyl-CoA (n-C14:0CoA) ⇌ 3-Oxohexadecanoyl-CoA + CoA  (cytosol)
   Genes: WP_075977660.1 or WP_075978236.1

37. 3-hydroxyacyl-CoA dehydrogenase (3-oxohexadecanoyl-CoA), EC 1.1.1.35
   3-Oxohexadecanoyl-CoA + H+ + NADH ⇌ (S)-3-Hydroxyhexadecanoyl-CoA + NAD+  (cytosol)
   Genes: WP_075973195.1 or WP_075975316.1 or WP_075976783.1 or WP_084794666.1

38. 3-hydroxyacyl-CoA dehydrogenase (3-oxohexadecanoyl-CoA), EC 1.1.1.35
   (S)-3-Hydroxyhexadecanoyl-CoA + NAD+ → 3-Oxohexadecanoyl-CoA + H+ + NADH  (cytosol)
   Genes: WP_075972686.1 or WP_075973195.1

39. Acetyl-CoA acyltransferase (hexadecanoyl-CoA), (r)
   3-Oxooctadecanoyl-CoA + CoA ⇌ Acetyl-CoA + Palmitoyl-CoA (n-C16:0CoA)  (cytosol)
   Genes: WP_075977660.1 or WP_075978236.1

40. Acetyl-CoA carboxylase, EC 6.4.1.2
   Acetyl-CoA + ATP + Bicarbonate → ADP + H+ + Malonyl-CoA + Phosphate  (cytosol)

41. Malonyl-CoA-ACP transacylase, EC 2.3.1.86
   Acyl carrier protein + Malonyl-CoA ⇌ CoA + Malonyl-[acyl-carrier protein]  (cytosol)
   Genes: WP_075972923.1 or WP_075973382.1

42. Beta-ketoacyl-ACP synthase, EC 2.3.1.86
   Acetyl-ACP + H+ + Malonyl-[acyl-carrier protein] → Acyl carrier protein + Acetoacetyl-ACP + CO2  (cytosol)
   Genes: WP_075973398.1 or WP_075973496.1 or WP_075973498.1 or WP_075978765.1 or WP_084793925.1 or (WP_075973496.1 and WP_075973498.1)

43. Acetyl-CoA ACP transacylase, EC 2.3.1.86
   Acyl carrier protein + Acetyl-CoA ⇌ Acetyl-ACP + CoA  (cytosol)
   Genes: WP_075973398.1 or WP_075973496.1 or WP_075973498.1 or WP_075974807.1 or (WP_075972921.1 and WP_075973498.1) or (WP_075973498.1 and WP_075974571.1) or (WP_075974512.1 and WP_075974571.1)

44. Beta-ketoacyl-ACP synthase (2), EC 2.3.1.180
   Acetyl-CoA + H+ + Malonyl-[acyl-carrier protein] → Acetoacetyl-ACP + CO2 + CoA  (cytosol)
   Genes: WP_075973496.1 or WP_075973498.1 or WP_075974512.1 or WP_075974807.1 or (WP_075973496.1 and WP_075973498.1)

45. 3-hydroxy-myristoyl-ACP synthesis
   Dodecanoyl-ACP (n-C12:0ACP) + 2 H+ + Malonyl-[acyl-carrier protein] + NADPH → (R)-3-Hydroxytetradecanoyl-[acyl-carrier protein] + Acyl carrier protein + CO2 + NADP+  (cytosol)
   Genes: (WP_075973496.1 and WP_075974233.1) or (WP_075973496.1 and WP_075973498.1 and WP_075974568.1) or (WP_075973496.1 and WP_075973498.1 and WP_075974927.1)

46. Malonyl-ACP decarboxylase, EC 4.1.1.87
   H+ + Malonyl-[acyl-carrier protein] → Acetyl-ACP + CO2  (cytosol)
   Genes: WP_075973496.1 or WP_075973498.1

47. Acetyl-CoA C-acyltransferase (decanoyl-CoA) (r), EC 2.3.1.9
   3-Oxododecanoyl-CoA + CoA → Acetyl-CoA + Decanoyl-CoA (n-C10:0CoA)  (cytosol)
   Genes: WP_075977660.1 or WP_075978236.1

48. 3-hydroxyacyl-CoA dehydrogenase (3-oxododecanoyl-CoA), EC 1.1.1.35
   3-Oxododecanoyl-CoA + H+ + NADH ⇌ (S)-3-Hydroxydodecanoyl-CoA + NAD+  (cytosol)
   Genes: WP_075973195.1 or WP_075975316.1 or WP_075976783.1 or WP_084794666.1

49. 3-hydroxyacyl-CoA dehydrogenase (3-oxododecanoyl-CoA), EC 1.1.1.35
   (S)-3-Hydroxydodecanoyl-CoA + NAD+ → 3-Oxododecanoyl-CoA + H+ + NADH  (cytosol)
   Genes: WP_075972686.1 or WP_075973195.1

50. 3-hydroxyacyl-CoA dehydrogenase (3-oxooctadecanoyl-CoA), peroxisomal, EC 1.1.1.35
   3-Oxooctadecanoyl-CoA + H+ + NADH ⇌ (S)-3-Hydroxyoctadecanoyl-CoA + NAD+  (cytosol)
   Genes: WP_075973195.1 or WP_075975316.1 or WP_075976783.1 or WP_084794666.1

51. 3-hydroxyacyl-CoA dehydrogenase (3-oxooctadecanoyl-CoA), EC 1.1.1.35
   (S)-3-Hydroxyoctadecanoyl-CoA + NAD+ → 3-Oxooctadecanoyl-CoA + H+ + NADH  (cytosol)
   Genes: WP_075973195.1